Organism: Hyphopichia burtonii NRRL Y-1933. Proteins placed by automatic annotation (unreviewed entries).

Member: thymidylate synthase (EC 2.1.1.45). Genes: HYPBUDRAFT_5318 (A0A1E4RJJ2)
  dUMP + (6R)-5,10-methylene-5,6,7,8-tetrahydrofolate = 7,8-dihydrofolate + dTMP [RHEA:12104]

Pathway: dTTP biosynthesis (pyrimidine metabolism) in Hyphopichia burtonii NRRL Y-1933.
